MapMan bin: 29 > 4 > 3 > 2 > 1
Species: Solanum tuberosum
Database: MapMan bin assignment (Mercator4 v7, UniTato)
Identifier: 29.4.3.2.1
Parent bin: Plant organogenesis > vascular system formation > phloem differentiation > sieve element formation
Child terms with annotated genes: 29 > 4 > 3 > 2 > 1 > 3 (3); 29 > 4 > 3 > 2 > 1 > 1 (1); 29 > 4 > 3 > 2 > 1 > 2 (1)

29 > 4 > 3 > 2 > 1 > 3 (3):
Soltu.DM.12G015080, Soltu.DM.01G002470, Soltu.DM.03G029910

29 > 4 > 3 > 2 > 1 > 1 (1):
Soltu.DM.12G020640

29 > 4 > 3 > 2 > 1 > 2 (1):
- Soltu.DM.02G004560
